Organism: Punica granatum
Source: MapMan bin assignment (PLAZA 5.0)

Genes assigned to this bin (1):
- PGR102G1864

MapMan bin: Protein homeostasis > ubiquitin-proteasome system > ubiquitin-fold protein conjugation > Cullin-based ubiquitylation complexes > CUL3-BTB E3 ubiquitin ligase complexes > scaffold component CUL3
Identifier: 19.2.2.8.2.1
Parent bin: Protein homeostasis > ubiquitin-proteasome system > ubiquitin-fold protein conjugation > Cullin-based ubiquitylation complexes > CUL3-BTB E3 ubiquitin ligase complexes
